AGORA2 Rothia aeria F0474: Arginine and proline metabolism
Organism: Rothia aeria F0474
14 reactions and 11 genes.

1. 1-Pyrroline-4-hydroxy-2-carboxylate aminohydrolase (decyclizing), EC 3.5.4.22
   1-Pyrroline-4-hydroxy-2-carboxylate + H2O + H+ <=> 2,5-Dioxopentanoate + Ammonium  (cytosol)
   Genes: g.24422.CDS.861

2. N-acetylornithine carbamoyltransferase, EC 2.1.3.9
   N(2)-acetyl-L-ornithine + Carbamoyl phosphate => N-Acetyl-L-citrulline + phosphate  (cytosol)
   Genes: g.24422.CDS.595

3. L-Erythro-4-Hydroxyglutamate:2-Oxoglutarate Aminotransferase, EC 2.6.1.1
   2-Oxoglutarate + erythro-4-hydroxy-L-glutamate(1-) => 4-hydroxy-2-oxoglutarate(2-) + L-glutamate  (cytosol)
   Genes: g.24422.CDS.1656 or g.24422.CDS.367

4. ornithine transacetylase, EC 2.3.1.35
   N(2)-acetyl-L-ornithine + L-glutamate <=> N-acetyl-L-glutamate(2-) + Ornithine  (cytosol)
   Genes: 1125724.3.1369_17.peg

5. putative succinylornthine synthesis (hypothetical reaction)
   Ornithine + Succinate => H2O + N2-Succinyl-L-ornithine  (cytosol)

6. ornithine cyclodeaminase, EC 4.3.1.12
   Ornithine => Ammonium + L-proline  (cytosol)
   Genes: 1125724.3.1419.peg

7. L-ProlineNADP+ 5-oxidoreductase, EC 1.5.1.2
   NADP+ + L-proline <=> 1-Pyrroline-5-carboxylate + 2 H+ + NADPH  (cytosol)
   Genes: 1125724.3.peg.1226

8. L-ProlineNAD+ 5-Oxidoreductase, EC 1.5.1.2, 1.5.99.8
   NAD+ + L-proline => 1-Pyrroline-5-carboxylate + 2 H+ + NADH  (cytosol)
   Genes: g.24422.CDS.1687

9. Proline Dehydrogenase, EC 1.5.-.-, 1.5.99.8
   FAD + L-proline => 1-Pyrroline-5-carboxylate + FADH2 + H+  (cytosol)
   Genes: g.24422.CDS.461

10. gamma-glutamyl-gamma aminobutyric acid dehydrogenase, EC 1.2.1.-
   gamma-glutamyl-gamma-butyraldehyde + H2O + NADP+ <=> gamma-glutamyl-gamma aminobutyric acid + 2 H+ + NADPH  (cytosol)
   Genes: g.24422.CDS.945

11. Gamma-glutamyl-gamma aminobutyric acid dehydrogenase, NAD, EC 1.2.1.-
   gamma-glutamyl-gamma-butyraldehyde + H2O + NAD+ <=> gamma-glutamyl-gamma aminobutyric acid + 2 H+ + NADH  (cytosol)
   Genes: g.24422.CDS.945

12. methylthioadenosine nucleosidase, EC 3.2.2.16
   5-Methylthioadenosine + H2O => 5-Methylthio-D-ribose + Adenine  (cytosol)
   Genes: g.24422.CDS.1973 and g.24422.CDS.1973

13. Proline dehydrogenase (trans-4-Hydroxy-L-proline), EC 1.5.99.8
   trans-4-hydroxy-L-proline + FAD <=> L-1-Pyrroline-3-hydroxy-5-carboxylate + FADH2 + H+  (cytosol)
   Genes: g.24422.CDS.461

14. N-succinyl-L-citrulline desuccinylase (spontaneous)
   H2O + N-succinyl-L-citrulline => L-citrulline + H+ + Succinate  (cytosol)